# Carbon fixation pathways in prokaryotes - Limosilactobacillus reuteri SD2112
KEGG pathway lru00720
Organism: Limosilactobacillus reuteri SD2112 (Prokaryotes > Bacteria > Bacilli > Limosilactobacillus)
Genes are placed on KEGG's reference pathway by orthology. The organism may not use every step.
Class: Metabolism > Energy metabolism

Phosphate acetyltransferase-acetate kinase pathway, acetyl-CoA => acetate (module M00579, complete in this genome):
(1) Acetyl-CoA <=> Acetyl phosphate. Acetyl-CoA + Orthophosphate <=> CoA + Acetyl phosphate (R00230, EC 2.3.1.8). Catalysed by phosphate acetyltransferase: pta (HMPREF0538_21618).
(2) Acetyl phosphate <=> Acetate. ATP + Acetate <=> ADP + Acetyl phosphate (R00315, EC 2.7.2.1). Catalysed by acetate kinase: ackA (HMPREF0538_20919), ackA (HMPREF0538_21790).

Further reactions:
* Acetyl-CoA => Malonyl-CoA. ATP + Acetyl-CoA + HCO3- <=> ADP + Orthophosphate + Malonyl-CoA (R00742, EC 6.4.1.2). Catalysed by acetyl-CoA carboxylase, biotin carboxylase subunit: accC (HMPREF0538_20005); acetyl-CoA carboxylase carboxyl transferase subunit alpha: accA (HMPREF0538_20003); acetyl-CoA carboxylase carboxyl transferase subunit beta: accD (HMPREF0538_20004); acetyl-CoA carboxylase biotin carboxyl carrier protein: accB (HMPREF0538_20007).
* Fumarate <=> (S)-Malate. (S)-Malate <=> Fumarate + H2O (R01082, EC 4.2.1.2). Catalysed by fumarate hydratase, class II: HMPREF0538_20657.
* Acetoacetyl-CoA => Acetyl-CoA. 2 Acetyl-CoA <=> CoA + Acetoacetyl-CoA (R00238, EC 2.3.1.9). Catalysed by acetyl-CoA C-acetyltransferase: HMPREF0538_21197.
* Pyruvate => Phosphoenolpyruvate. ATP + Pyruvate + H2O <=> AMP + Phosphoenolpyruvate + Orthophosphate (R00199, EC 2.7.9.2). Catalysed by pyruvate, water dikinase: ppsA (HMPREF0538_21416).
* Formate + Tetrahydrofolate => 10-Formyltetrahydrofolate. Tetrahydrofolate + Formate + ATP <=> ADP + Orthophosphate + 10-Formyltetrahydrofolate (R00943, EC 6.3.4.3). Catalysed by formate--tetrahydrofolate ligase: fhs (HMPREF0538_21275).
* 10-Formyltetrahydrofolate => 5,10-Methenyltetrahydrofolate. 5,10-Methenyltetrahydrofolate + H2O <=> 10-Formyltetrahydrofolate + H+ (R01655, EC 3.5.4.9). Catalysed by methylenetetrahydrofolate dehydrogenase (NADP+) / methenyltetrahydrofolate cyclohydrolase: folD (HMPREF0538_20189).
* 5,10-Methenyltetrahydrofolate => 5,10-Methylenetetrahydrofolate. 5,10-Methylenetetrahydrofolate + NADP+ <=> 5,10-Methenyltetrahydrofolate + NADPH (R01220, EC 1.5.1.5). Catalysed by methylenetetrahydrofolate dehydrogenase (NADP+) / methenyltetrahydrofolate cyclohydrolase: folD.

Modules complete in this genome:
* Phosphate acetyltransferase-acetate kinase pathway, acetyl-CoA => acetate (M00579)
